One subsystem of EMBL GEMs Thermanaerovibrio velox DSM 12556, a genome-scale metabolic model of Thermanaerovibrio velox DSM 12556: 14 reactions and 14 genes.
The model file names no subsystems; reactions are grouped by the subsystem or pathway that their identifiers have in BiGG, VMH, KEGG or MetaCyc, so a group may be only a fragment of its pathway.

1. Phosphoribosylpyrophosphate synthetase, EC 2.7.6.1
   ATP + Alpha-D-Ribose 5-phosphate <=> AMP + H+ + 5-Phospho-alpha-D-ribose 1-diphosphate  (cytosol)

2. ATP phosphoribosyltransferase, EC 2.4.2.17
   ATP + 5-Phospho-alpha-D-ribose 1-diphosphate => Diphosphate + 1-(5-Phosphoribosyl)-ATP  (cytosol)
   Genes: WP_006584183.1

3. Phosphoribosyl-ATP pyrophosphatase, EC 3.6.1.31
   H2O + 1-(5-Phosphoribosyl)-ATP => H+ + Diphosphate + 1-(5-Phosphoribosyl)-AMP  (cytosol)
   Genes: WP_006584188.1

4. Phosphoribosyl-AMP cyclohydrolase, EC 3.5.4.19
   H2O + 1-(5-Phosphoribosyl)-AMP => 1-(5-Phosphoribosyl)-5-[(5-phosphoribosylamino)methylideneamino]imidazole-4-carboxamide  (cytosol)
   Genes: WP_006584188.1

5. 1-(5-phosphoribosyl)-5-[(5-phosphoribosylamino)methylideneamino)imidazole-4-carboxamide isomerase, EC 5.3.1.16
   1-(5-Phosphoribosyl)-5-[(5-phosphoribosylamino)methylideneamino]imidazole-4-carboxamide <=> 5-[(5-phospho-1-deoxyribulos-1-ylamino)methylideneamino]-1-(5-phosphoribosyl)imidazole-4-carboxamide  (cytosol)
   Genes: WP_006584186.1

6. Imidazole-glycerol-3-phosphate synthase, EC 4.1.3.-
   L-Glutamine + 5-[(5-phospho-1-deoxyribulos-1-ylamino)methylideneamino]-1-(5-phosphoribosyl)imidazole-4-carboxamide => 5-Amino-1-(5-Phospho-D-ribosyl)imidazole-4-carboxamide + D-erythro-1-(Imidazol-4-yl)glycerol 3-phosphate + L-Glutamate + H+  (cytosol)
   Genes: (WP_006583740.1 and WP_006583741.1) or (WP_006583741.1 and WP_006584187.1)

7. Imidazoleglycerol-phosphate dehydratase, EC 4.2.1.19
   D-erythro-1-(Imidazol-4-yl)glycerol 3-phosphate => H2O + 3-(Imidazol-4-yl)-2-oxopropyl phosphate  (cytosol)
   Genes: WP_006584184.1

8. Histidinol-phosphate transaminase, EC 2.6.1.9
   L-Glutamate + 3-(Imidazol-4-yl)-2-oxopropyl phosphate => 2-Oxoglutarate + L-Histidinol phosphate  (cytosol)
   Genes: WP_006583560.1

9. Histidinol-phosphatase, EC 3.1.3.15
   H2O + L-Histidinol phosphate => L-Histidinol + Phosphate  (cytosol)

10. Histidinol dehydrogenase, EC 1.1.1.23
   H2O + L-Histidinol + 2 Nicotinamide adenine dinucleotide => 3 H+ + L-Histidine + 2 Nicotinamide adenine dinucleotide - reduced  (cytosol)
   Genes: WP_006582720.1

11. Histidase r, EC 4.3.1.3
   L-Histidine => Ammonium + Urocanate  (cytosol)
   Genes: WP_006583538.1 or WP_006584279.1

12. Urocanase, EC 4.2.1.49
   H2O + Urocanate => 4-Imidazolone-5-propanoate  (cytosol)
   Genes: WP_006583814.1

13. Imidazolonepropionase, EC 3.5.2.7
   H2O + 4-Imidazolone-5-propanoate => H+ + N-Formimidoyl-L-glutamate  (cytosol)
   Genes: WP_006583536.1

14. Formimidoylglutamase, EC 3.5.3.8
   H+ + H2O + N-Formimidoyl-L-glutamate => L-Glutamate + Formamide  (cytosol)
   Genes: WP_006584178.1

Genes: WP_006584183.1, WP_006584178.1, WP_006583538.1, WP_006584279.1, WP_006582720.1, WP_006583560.1, WP_006583740.1, WP_006583741.1, WP_006584187.1, WP_006584184.1, WP_006583536.1, WP_006584188.1, WP_006584186.1, WP_006583814.1

Subsystem: Histidine metabolism